Organism: Rattus norvegicus (translated from human by orthology)
Evidence: text mining, prediction, high-throughput screens or automatic expansion of pathway diagrams; not curated as such by hand

Text-mined or predicted regulation:
- A6K6Z2 induces transcription of [this gene product] [TFactS, DoRothEA confidence D; PMID 12351634]
- Foxo1 (Forkhead box protein O1) induces transcription of [this gene product] [TFactS, DoRothEA confidence D; PMID 12351634]
- Transcription factors without a cited paper, each regulates transcription of [this gene product]: A0A0G2JXN7, A6HID6, A6HIJ2, A6ILF7, B0BMU5, Batf, Bcl11a, Bmal1, Ebf1, Eomes, Foxp1, Gtf2b, Mafb, Mef2a, Pdx1, Rbpj, Runx3, Tcf7, Terf1 [ReMap, DoRothEA confidence D]; A0A8I5ZMQ8, E2f4, Egr1, Ets1, Foxa1, Gata3, Hnf4a, Prdm14, Runx1, Spi1, Tfap2c [PAZAR, DoRothEA confidence D]

Target: A0A8I6AVY6
Identifier: A0A8I6AVY6